Organism: Marinomonas posidonica IVIA-Po-181. Proteins placed by automatic annotation (unreviewed entries).

Sub-pathway: betaine from betaine aldehyde
Step 1 of 1: betaine-aldehyde dehydrogenase (EC 1.2.1.8); choline dehydrogenase (EC 1.1.99.1). Genes: betA (Mar181_3182, F6CSP7)
  betaine aldehyde + NAD(+) + H2O = glycine betaine + NADH + 2 H(+) [RHEA:15305]
  choline + A = betaine aldehyde + AH2 [RHEA:17433]
Step 1 of 1: betaine-aldehyde dehydrogenase (EC 1.2.1.8). Genes: betB (Mar181_3181, F6CSP6)
  betaine aldehyde + NAD(+) + H2O = glycine betaine + NADH + 2 H(+) [RHEA:15305]
  betaine aldehyde + NADP(+) + H2O = glycine betaine + NADPH + 2 H(+) [RHEA:30067]

Not placed at a step:
Other members. Genes: betI (Mar181_0744, F6CRN7)

Pathway: betaine biosynthesis via choline pathway (amine and polyamine biosynthesis) in Marinomonas posidonica IVIA-Po-181.
